# Canx
Organism: Rattus norvegicus (translated from human by orthology)
Identifier: P35565
Protein name: Calnexin

Regulation collected from pathway and interaction resources:
Mapk3 (Mitogen-activated protein kinase 3) acts on Canx [HPRD, PhosphoSite, REACH, RLIMS-P, Sparser, dbPTM, iPTMnet, phosphoELM; PMID 19815548, 20430008, 21646389, 23891857, 17081983, 18088087, 18318008, 18669648, 19007248, 19369195, 19690332]
Cdk1 (Cyclin-dependent kinase 1) acts on Canx [HPRD, NetworKIN, PhosphoSite, iPTMnet, phosphoELM; PMID 17570479, 12687620, 19815548, 25128556, 9642293]
A0A0G2K4S5 acts on Canx [CellTalkDB, Fantom5, HINT, HPRD, Ramilowski2015, connectomeDB2020, iTALK, talklr; PMID 7876141, 29568061, 35271311, 17467700]
A0A8J8XB15 acts on Canx [CellTalkDB, Fantom5, HINT, HPRD, Ramilowski2015, connectomeDB2020, iTALK, talklr; PMID 7876141, 29568061, 35271311, 17467700]
A0A8J8YPS9 acts on Canx [CellTalkDB, Fantom5, HINT, HPRD, Ramilowski2015, connectomeDB2020, iTALK, talklr; PMID 7876141, 29568061, 35271311, 17467700]
E9PTZ9 acts on Canx [CellTalkDB, Fantom5, HINT, HPRD, Ramilowski2015, connectomeDB2020, iTALK, talklr; PMID 7876141, 29568061, 35271311, 17467700]
F1LQF2 acts on Canx [CellTalkDB, Fantom5, HINT, HPRD, Ramilowski2015, connectomeDB2020, iTALK, talklr; PMID 7876141, 29568061, 35271311, 17467700]
RT1-A2 acts on Canx [CellTalkDB, Fantom5, HINT, HPRD, Ramilowski2015, connectomeDB2020, iTALK, talklr; PMID 7876141, 29568061, 35271311, 17467700]
RT1-CE11 acts on Canx [CellTalkDB, Fantom5, HINT, HPRD, Ramilowski2015, connectomeDB2020, iTALK, talklr; PMID 7876141, 29568061, 35271311, 17467700]
Csnk2a1 (Casein kinase II subunit alpha) acts on Canx [HPRD, PhosphoSite, phosphoELM; PMID 17081983, 9642293]
Csnk2a2 acts on Canx [HPRD, PhosphoPoint, PhosphoSite, phosphoELM; PMID 17081983, 9642293]
B2m (Beta-2-microglobulin) acts on Canx [Macrophage; PMID 9597133]
Ppp3ca acts on Canx [DEPOD; PMID 20700529]
Ppp3cb acts on Canx [DEPOD; PMID 20700529]
Ppp3cc acts on Canx [DEPOD; PMID 20700529]
Signalling regulators without a cited paper, each acts on Canx: Prkca, Prkcb, Prkcd, Prkce, Prkcg [HPRD, PhosphoSite, phosphoELM]
A6HC66 regulates transcription of Canx [HTRIdb; PMID 19828020]
Phosphorylation at Ser553 by Csnk2a1 [HPRD, KEA, PhosphoSite, phosphoELM; PMID 17081983, 9642293]; Csnk2a2 [HPRD, KEA, PhosphoSite, phosphoELM; PMID 17081983, 9642293]
Phosphorylation at Ser563 by Mapk3 [dbPTM; PMID 17081983, 18088087, 18318008, 18669648, 19007248, 19369195, 19690332]; Csnk2a1 [HPRD, KEA, PhosphoSite, phosphoELM; PMID 17081983, 9642293]; Csnk2a2 [HPRD, KEA, PhosphoSite, phosphoELM; PMID 17081983, 9642293]
Phosphorylation at Ser582 by Mapk3 [HPRD, PhosphoSite, REACH, RLIMS-P, Sparser, phosphoELM; PMID 19815548, 20430008, 21646389, 23891857]; Cdk1 [HPRD, KEA, PhosphoSite, phosphoELM; PMID 17570479]; Prkca [HPRD, PhosphoSite, phosphoELM]; Prkcb [HPRD, PhosphoSite, phosphoELM]; Prkcg [HPRD, PhosphoSite, phosphoELM]; Prkcd [HPRD, PhosphoSite, phosphoELM]; Prkce [HPRD, PhosphoSite, phosphoELM]
Binding partners, no direction known: A0A8I5Y0P5 [HPRD, SPIKE; PMID 15231748]; A0A8I6GJM9 [HPRD, SPIKE; PMID 11350933, 16189514]; A6HWY1 [HINT, IntAct; PMID 26496610, 33961781, 28514442]; A6JEC7 [HPRD, NetPath, SPIKE; PMID 12383251, 16189514]; Apob [BioGRID, HPRD; PMID 14498830, 9765244]; Bcap31 [BioGRID, HPRD; PMID 11851433]; Cd1d1 [HPRD, SPIKE; PMID 12239218, 16189514]; Cd3d [BioGRID, HPRD, Lit-BM-17; PMID 8621641, 8278814, 25241761]; Cftr [HINT, HPRD, IntAct, SPIKE; PMID 12208510, 15105504, 16546175, 17110338, 26618866, 29924966, 17145710]; Edem1 [BioGRID, HPRD; PMID 12610305]; F8 [HPRD, SPIKE; PMID 9525969, 16189514]; Fam107a [HPRD, SPIKE; PMID 16169070, 17145710]; Fshr [HPRD, MPPI; PMID 9528938]; Htr3a [HPRD, SPIKE; PMID 12359150, 16189514]; Itgb1 [BioGRID, HINT, HPRD, SPIKE; PMID 8163531, 29568061, 35271311, 9295027, 16189514]; Kcnh2 [BioGRID, InnateDB; PMID 22242185, 17569659]; Lhcgr [HPRD, MPPI; PMID 9528938]; Mbtps1 [HINT, HPRD, SPIKE; PMID 29568061, 33961781, 35271311, 11756446, 16189514]; Mtnr1a [HPRD, SPIKE; PMID 17215244, 17145710]; Mtnr1b [HPRD, SPIKE; PMID 17215244, 17145710]; Ndrg1 [HPRD, SPIKE; PMID 17220478, 17145710]; Pdia3 [HINT, HPRD; PMID 12052826, 22045338, 35271311, 10436013]; Pmp22 [HPRD, SPIKE; PMID 12119418, 16189514]; Sec61a2 [HINT, IntAct; PMID 22314232, 29568061, 35271311]; Slc2a1 [DIP, HPRD; PMID 8662691]; Ssr1 [HINT, IntAct, SPIKE; PMID 17380188, 22314232, 29568061, 35271311]